One subsystem of Roseitalea-porphyridii (paromita98/RECONSTRUCTION-OF-GENOME-SCALE-METABOLIC-MODEL), a genome-scale metabolic model of Roseitalea porphyridii: 10 reactions and 2 genes.

1. 5,10-Methylenetetrahydrofolate:dUMP C-methyltransferase, EC 2.1.1.45
   5-10-Methylenetetrahydrofolate + dUMP -> Dihydrofolate + dTMP  (cytosol)
   Genes: NZ_CP036532_1_2693734_2692943

2. TMDSf, EC 2.1.1.45
   5-10-Methylenetetrahydrofolate + dUMP + FMNH2 <-> H+ + FMN + Tetrahydrofolate + dTMP  (cytosol)
   Genes: NZ_CP036532_1_2693734_2692943

3. 5,6,7,8-Tetrahydrofolate:NAD+ oxidoreductase, EC 1.5.1.3, 1.5.1.4
   NAD + Tetrahydrofolate <-> H+ + NADH + Dihydrofolate  (cytosol)

4. 5,6,7,8-Tetrahydrofolate:NADP+ oxidoreductase, EC 1.5.1.3, 1.5.1.4
   NADP + Tetrahydrofolate <-> H+ + NADPH + Dihydrofolate  (cytosol)

5. Dihydrofolate:NAD+ oxidoreductase, EC 1.5.1.3, 1.5.1.4
   NAD + Dihydrofolate <-> H+ + NADH + Folate  (cytosol)

6. Dihydrofolate:NADP+ oxidoreductase, EC 1.5.1.3, 1.5.1.4
   H+ + NADPH + Folate -> NADP + Dihydrofolate  (cytosol)

7. 5,6,7,8-tetrahydrofolate:NADP+ oxidoreductase, EC 1.5.1.3, 1.5.1.4
   2 H+ + 2 NADPH + Folate -> 2 NADP + Tetrahydrofolate  (cytosol)

8. 5,10-Methylenetetrahydrofolate:glycine hydroxymethyltransferase, EC 2.1.2.1
   H2O + Glycine + 5-10-Methylenetetrahydrofolate <-> L-Serine + Tetrahydrofolate  (cytosol)
   Genes: NZ_CP036532_1_1422956_1424215

9. 5,10-methylenetetrahydromethanopterin:glycine hydroxymethyltransferase, EC 2.1.2.1
   L-Serine + H4MPT -> H2O + Glycine + 5,10-Methylenetetrahydromethanopterin  (cytosol)
   Genes: NZ_CP036532_1_1422956_1424215 Closed in the default model.

10. 5,6,7,8-Tetrahydrofolate:NAD+ oxidoreductase, EC 1.5.1.3, 1.5.1.4
   2 H+ + 2 NADH + Folate -> 2 NAD + Tetrahydrofolate  (cytosol)

Subsystem: dTMP de novo biosynthesis (mitochondrial)